A KEGG organism pathway
Organism: Bordetella genomosp. 8 (Prokaryotes > Bacteria > Betaproteobacteria > Bordetella)
Projected from a reference pathway through KEGG orthologs, so not all of it need apply to this organism.

[Reactions]
- 1-Acyl-sn-glycerol 3-phosphate => Phosphatidate. Phosphatidate + CoA <=> 1-Acyl-sn-glycerol 3-phosphate + Acyl-CoA (R02241, EC 2.3.1.51). Catalysed by 1-acyl-sn-glycerol-3-phosphate acyltransferase: CAL12_06340, CAL12_24950.
- Glycerol => sn-Glycerol 3-phosphate. ATP + Glycerol <=> ADP + sn-Glycerol 3-phosphate (R00847, EC 2.7.1.30). Catalysed by glycerol kinase: CAL12_25155.
- Acyl phosphate + sn-Glycerol 3-phosphate => 1-Acyl-sn-glycerol 3-phosphate. Acyl phosphate + sn-Glycerol 3-phosphate <=> 1-Acyl-sn-glycerol 3-phosphate + Orthophosphate (R12241, EC 2.3.1.275). Catalysed by acyl phosphate:glycerol-3-phosphate acyltransferase: CAL12_15985.
- 1,2-Diacyl-sn-glycerol => Phosphatidate. ATP + 1,2-Diacyl-sn-glycerol <=> ADP + Phosphatidate (R02240, EC 2.7.1.107). Catalysed by diacylglycerol kinase (ATP): CAL12_03000.
- 1,2-Diacyl-sn-glycerol => 1,2-Diacyl-3-alpha-D-glucosyl-sn-glycerol. UDP-glucose + 1,2-Diacyl-sn-glycerol <=> UDP + 1,2-Diacyl-3-alpha-D-glucosyl-sn-glycerol (R10850, EC 2.4.1.337). Catalysed by 1,2-diacylglycerol 3-alpha-glucosyltransferase/glucuronosyltransferase: CAL12_26625.
- D-Glyceraldehyde <=> D-Glycerate. D-Glyceraldehyde + NAD+ + H2O <=> D-Glycerate + NADH + H+ (R01752, EC 1.2.1.3). Catalysed by aldehyde dehydrogenase (NAD+): CAL12_00450.
- D-Glycerate => 2-Phospho-D-glycerate. D-Glycerate + ATP <=> 2-Phospho-D-glycerate + ADP (R08572, EC 2.7.1.165). Catalysed by glycerate 2-kinase: CAL12_06305.
- Glycerol <=> D-Glyceraldehyde. Glycerol + NADP+ <=> D-Glyceraldehyde + NADPH + H+ (R01041, EC 1.1.1.2). Catalysed by alcohol dehydrogenase (NADP+): CAL12_19780.
- Acyl-[acyl-carrier protein] => Acyl phosphate. Acyl-[acyl-carrier protein] + Orthophosphate <=> Acyl phosphate + Acyl-carrier protein (R12240, EC 2.3.1.274). Catalysed by phosphate acyltransferase: CAL12_08350.

The pathway described above: Glycerolipid metabolism - Bordetella genomosp. 8
KEGG pathway bgv00561
Class: Metabolism > Lipid metabolism
